GA12 biosynthesis

Organism: Oryza minuta
Source: Plant Reactome R-OMI-1119557; GO: gibberellin 12 biosynthetic process (GO:0033470)

Inferred computationally, by protein orthology, from the curated rice pathway; names of forms and residue numbers follow that pathway's proteins.

Part of: Hormone signaling, transport, and metabolism

Steps in order:

Step 1: Ent-kaurene oxidase
Reaction: ent-kaur-16-ene + O2 + NADPH + H+ -> H2O + NADP+ + ent-kaur-16-en-19-ol
Compartment: cytosol
Where:
  ent-kaur-16-ene = ent-kaurene
Next: step 2

Step 2: ent-kaur-16-en-19-ol+NADPH+H++O2->ent-kaur-16-en-19-al+NADP++H2O
Reaction: ent-kaur-16-en-19-ol + NADPH + H+ + O2 -> ent-kaur-16-en-19-al + NADP+ + H2O
Compartment: cytosol
Next: step 3

Step 3: ent-kaur-16-en-19-al+NADPH+H++O2->ent-kaurenoate+NADP++H2O
Reaction: ent-kaur-16-en-19-al + NADPH + H+ + O2 -> ent-kaurenoate + NADP+ + H2O
Compartment: cytosol
Enzyme or catalyst: MiLcomp140757_c0_seq1 [endoplasmic reticulum membrane], ent-kaurene oxidase activity (EC 1.14.14.86)
Where:
  ent-kaurenoate = ent-kaur-16-en-19-oic acid
Next: step 4

Step 4: Ent-kaurenoic acid oxidase
Reaction: ent-kaurenoate + O2 + NADPH + H+ -> ent-7-alpha-hydroxykaurenoate + H2O + NADP+
Compartment: cytosol
Enzyme or catalyst: MiLcomp140335_c0_seq1, ent-kaurenoic acid monooxygenase activity (EC 1.14.14.107)
Where:
  ent-7-alpha-hydroxykaurenoate = ent-7alpha-hydroxykaur-16-en-19-oic acid
Next: step 5

Step 5: ent-7-alpha-hydroxykaurenoate+NADPH+H++O2->GA12-aldehyde+NADP++H2O
Reaction: ent-7-alpha-hydroxykaurenoate + NADPH + H+ + O2 -> GA12-aldehyde + NADP+ + H2O
Compartment: cytosol
Enzyme or catalyst: MiLcomp140335_c0_seq1, obsolete ent-7-alpha-hydroxykaurenoate oxidase activity
Where:
  GA12-aldehyde = gibberellin A12 aldehyde
Next: step 6

Step 6: GA12-aldehyde+NADPH+O2->GA12+NADP++H2O
Reaction: GA12-aldehyde + NADPH + H+ + O2 -> GA12 + NADP+ + H2O
Compartment: cytosol
Enzyme or catalyst: MiLcomp140335_c0_seq1, obsolete gibberellin 12-aldehyde oxidase activity
Where:
  GA12 = gibberellin A12

Participating genes (2): MiLcomp140335_c0_seq1, MiLcomp140757_c0_seq1